Polycyclic aromatic hydrocarbon degradation in Nocardia exalbida NBRC 100660
Subsystem of 1206729.4 (emmamglass/ProbioticsAndWomensHealth), a genome-scale metabolic model of Nocardia exalbida NBRC 100660. It holds 3 reactions and 8 genes.
The model file names no subsystems; reactions are grouped by the subsystem or pathway that their identifiers have in BiGG, VMH, KEGG or MetaCyc, so a group may be only a fragment of its pathway.
Gene identifiers with a prefix, such as mye:AB431_15655, appear to be sequence matches in KEGG and can belong to other species.

reaction | equation | compartment | EC | gene rule | PMID
rxn03922_c: rxn03922 | O2 + Phenanthrene-3,4-diol -> 2-Hydroxy-2H-benzo[h]chromene-2-carboxylate + H+ | cytosol | 1.13.11.- | mye:AB431_15655 | -
rxn03906_c: 1-Hydroxy-2-Naphthoate,Nadh:Oxygen Oxidoreductase (2-Hydroxylating, Decarboxylating) | 1-Hydroxy-2-naphthoate + NADH + O2 + 2 H+ -> 1,2-Naphthalenediol + H2O + NAD + CO2 | cytosol | 1.14.13.1, 1.14.13.135 | ntp:CRH09_31030 or noz:DMB37_30695 or aua:M673_10805 or aja:AJAP_29490 or rhz:RHPLAN_08190 or cef:CE0117 | -
rxn02593_c: Phthalate,NADH:oxygen oxidoreductase (4,5-hydroxylating) | Phthalate + NADH + O2 + H+ -> Phthalate-4,5-cis-dihydrodiol + NAD | cytosol | 1.14.12.7 | masw:AM586_27430 | -

Genes: mye:AB431_15655, ntp:CRH09_31030, noz:DMB37_30695, aua:M673_10805, aja:AJAP_29490, rhz:RHPLAN_08190, cef:CE0117, masw:AM586_27430